EMBL GEMs Chlorobium limicola DSM 245, a genome-scale metabolic model of Chlorobium limicola DSM 245: subsystems with one or two reactions
The model file names no subsystems; reactions are grouped by the subsystem or pathway that their identifiers have in BiGG, VMH, KEGG or MetaCyc, so a group may be only a fragment of its pathway.

1. 2 succinyl 6 hydroxy 2 4 cyclohexadiene 1 carboxylate synthase, EC 2.2.1.9, 2.5.1.64, 4.1.1.71
   2-Oxoglutarate + H+ + Isochorismate → 2-Succinyl-6-hydroxy-2,4-cyclohexadiene-1-carboxylate + CO2 + Pyruvate  (cytosol)
   Genes: WP_012466946.1
Subsystem: Ubiquinone and other terpenoid-quinone biosynthesis

1. 3 Hydroxyacyl ACPCoA Transacylase
   (R)-3-Hydroxyhexanoyl-[acyl-carrier protein] + CoA ⇌ Acyl carrier protein + (R)-Hydroxyhexanoyl-CoA  (cytosol)
2. 3R  3 Hydroxyacyl CoANADP oxidoreductase, EC 1.1.1.36
   3-Oxohexanoyl-CoA + H+ + NADPH ⇌ NADP+ + (R)-Hydroxyhexanoyl-CoA  (cytosol)
   Genes: WP_012465169.1
Subsystem: PHAs Metabolism

1. Phosphoacetylglucosamine mutase, EC 5.4.2.3
   N-Acetyl-D-glucosamine 6-phosphate ⇌ N-Acetyl-D-glucosamine 1-phosphate  (cytosol)
Subsystem: Aminosugars metabolism

1. Acetyl-CoA synthase (propionate), EC 6.2.1.17
   ATP + CoA + Propionate (n-C3:0) → AMP + Propanoyl-CoA + Diphosphate  (cytosol)
   Genes: WP_081429907.1
Subsystem: Propanoate metabolism

1. Acylphosphatase (2), EC 3.6.1.7
   Acetyl phosphate + H2O → Acetate + H+ + Phosphate  (cytosol)
   Genes: WP_012465073.1
Subsystem: Pyruvate Met

1. Phosphoribosylaminoimidazole carboxylase, EC 4.1.1.21
   5-amino-1-(5-phospho-D-ribosyl)imidazole + CO2 ⇌ 5-amino-1-(5-phospho-D-ribosyl)imidazole-4-carboxylate + H+  (cytosol)
   Genes: WP_012466854.1
Subsystem: IMP Biosynthesis

1. Alcohol dehydrogenase  glycerol  NADP, EC 1.1.1.72
   D-Glyceraldehyde + H+ + NADPH → Glycerol + NADP+  (cytosol)
   Genes: WP_012465651.1
2. D-Glyceraldehyde dehydrogenase, EC 1.2.1.3
   D-Glyceraldehyde + H2O + NAD+ → (R)-Glycerate + 2 H+ + NADH  (cytosol)
   Genes: WP_041465771.1
Subsystem: Glycerolipid metabolism

1. Peroxidase (multiple substrates), EC 1.11.1.7
   Hydrogen peroxide + Methanol → Formaldehyde + 2 H2O  (cytosol)
   Genes: WP_012465115.1
2. Aldehyde dehydrogenase  formaldehyde  NAD, EC 1.2.1.46
   Formaldehyde + H2O + NAD+ → Formate + 2 H+ + NADH  (cytosol)
   Genes: WP_012466055.1
Subsystem: Redox Metabolism

1. Aldehyde dehydrogenase (indole-3-acetaldehyde, NAD), EC 1.2.1.3
   H2O + NAD+ + Indole 3 acetaldehyde → 2 H+ + NADH + Indole 3 acetate  (cytosol)
   Genes: WP_041465771.1
2. Tryptophan transaminase, EC 2.6.1.27
   2-Oxoglutarate + L-Tryptophan ⇌ L-Glutamate + Indolepyruvate  (cytosol)
   Genes: WP_012465060.1
Subsystem: Tryptophan metabolism

1. CMP deaminase, EC 3.5.4.12
   CMP + H+ + H2O → Ammonium + UMP  (cytosol)
   Genes: WP_012465787.1 or WP_081429863.1
2. CTP synthase  NH3, EC 6.3.4.2
   ATP + Ammonium + UTP → ADP + CTP + 2 H+ + Phosphate  (cytosol)
   Genes: WP_012465092.1
Subsystem: Nucleotide Metabolism

1. Menaquinol oxidase  71 protons
   2 H+ [cytosol] + 0.5 O2 [cytosol] + Menaquinol 7 [cytosol] → H2O [cytosol] + 2 H+ [extracellular space] + Menaquinone 7 [cytosol]
   Genes: WP_012466728.1 and WP_012466729.1
2. NADH dehydrogenase  Menaquinone 7  no proton
   H+ + NADH + Menaquinone 7 → NAD+ + Menaquinol 7  (cytosol)
   Genes: WP_012465695.1 or WP_012466856.1
Subsystem: Membrane bioenergetics

1. DCMP deaminase, EC 3.5.4.12
   DCMP + H+ + H2O ⇌ DUMP + Ammonium  (cytosol)
   Genes: WP_012465787.1 or WP_081429863.1
Subsystem: Pyrimidine metabolism

1. Deoxyguanosine kinase, EC 2.7.1.113, 2.7.1.145, 2.7.1.74
   ATP + Deoxyguanosine → ADP + DGMP + H+  (cytosol)
Subsystem: Purine metabolism

1. Dihydroneopterin aldolase
   Dihydroneopterin → Glycolaldehyde + 2 Amino 4 hydroxy 6 hydroxymethyl 7 8 dihydropteridine  (cytosol)
   Genes: WP_012467034.1
Subsystem: Folate biosynthesis

1. GTP cyclohydrolase II
   GTP + 3 H2O → Formate + 2 H+ + Diphosphate + 2 5 Diamino 6 hydroxy 4 5 phosphoribosylamino pyrimidine  (cytosol)
   Genes: WP_012466867.1
2. Diaminohydroxyphosphoribosylaminopyrimidine deaminase
   H+ + H2O + 2 5 Diamino 6 hydroxy 4 5 phosphoribosylamino pyrimidine → 5-Amino-6-(5'-phosphoribosylamino)uracil + Ammonium  (cytosol)
   Genes: WP_012465788.1
Subsystem: Riboflavin metabolism

1. Decaprenyl synthase, EC 2.5.1.91
   Farnesyl diphosphate + 7 Isopentenyl diphosphate → 7 Diphosphate + All trans Decaprenyl diphosphate  (cytosol)
   Genes: WP_041465627.1
2. Undecaprenyl-diphosphate synthase
   Isopentenyl diphosphate + All trans Decaprenyl diphosphate → Diphosphate + Undecaprenyl diphosphate  (cytosol)
   Genes: WP_041465627.1
Subsystem: Polyprenyl Metabolism

1. Fatty acid  CoA ligase  tetradecanoate
   ATP + CoA + Tetradecanoate (n-C14:0) → AMP + Diphosphate + Tetradecanoyl-CoA (n-C14:0CoA)  (cytosol)
   Genes: WP_012467310.1
Subsystem: Fatty Acid Degradation

1. D Fructose 1 phosphate D glyceraldehyde 3 phosphate lyase, EC 4.1.2.13
   D-Fructose 1-phosphate ⇌ Dihydroxyacetone phosphate + D-Glyceraldehyde  (cytosol)
   Genes: WP_012466872.1
2. Mannose 1 phosphate guanylyltransferase, EC 2.7.7.13
   GTP + H+ + D-Mannose 1-phosphate → GDP-D-mannose + Diphosphate  (cytosol)
   Genes: WP_012467244.1
Subsystem: Fructose and mannose metabolism

1. Formate Dehydrogenase(Ferredoxin dependent)
   CO2 + H+ + Ferredoxin (reduced form 4:2) → Formate + Ferredoxin (oxidized form 4:2)  (cytosol)
   Genes: WP_012465356.1
Subsystem: Wood Ljungadhl Pathway

1. FRDO, EC 1.18.1.2
   NADP+ + Reduced ferredoxin ⇌ H+ + NADPH + Oxidized ferredoxin  (cytosol)
   Genes: WP_012465183.1 and WP_012465184.1
Subsystem: Respiratory chain

1. Glycine-cleavage complex, EC 1.4.4.2
   Glycine + H+ + Lipoylprotein → CO2 + S Aminomethyldihydrolipoylprotein  (cytosol)
Subsystem: Glycine, serine and threonine metabolism

1. Glycine cleavage complex, EC 2.1.2.10
   5,6,7,8-Tetrahydrofolate + S Aminomethyldihydrolipoylprotein → 5,10-Methylenetetrahydrofolate + Ammonium + Dihydrolipolprotein  (cytosol)
   Genes: WP_012465391.1
Subsystem: One carbon pool by folate

1. D-glucarate transport via proton symport, reversible
   D-Glucarate [extracellular space] + H+ [extracellular space] ⇌ D-Glucarate [cytosol] + H+ [cytosol]
Subsystem: Putative Transporters

1. Glycolate oxidase, EC 1.1.3.15
   Glycolate + O2 → Glyoxylate + Hydrogen peroxide  (cytosol)
   Genes: WP_012465503.1
2. Glyoxylate oxidase
   Glyoxylate + H2O + NAD+ → 2 H+ + NADH + Oxalate  (cytosol)
Subsystem: Glyoxylate and dicarboxylate metabolism

1. Glyoxalase I; Ni-dependent, EC 4.4.1.5
   (R)-S-Lactoylglutathione ⇌ Reduced glutathione + Methylglyoxal  (cytosol)
Subsystem: Calvin cycle/Pentose phosphate pathway

1. Hydroxylamine reductase, EC 1.7.99.1
   2 H+ + NADH + Hydroxylamine → H2O + NAD+ + Ammonium  (cytosol)
   Genes: WP_012466879.1
2. NTRARz
   Nitrate + Reduced thioredoxin → H2O + Nitrite + Oxidized thioredoxin  (cytosol)
   Genes: WP_012466612.1
Subsystem: Nitrite metabolism

1. HCO3 equilibration reaction, EC 4.2.1.1
   CO2 + H2O ⇌ H+ + Bicarbonate  (cytosol)
   Genes: none (spontaneous)
Subsystem: Butanoate metabolism

1. 2-hydroxyhepta-2,4-diene-1,7-dioate isomerase
   2-Hydroxyhepta-2-4-dienedioate ⇌ 2-Oxohept-3-ene-1,7-dioate  (cytosol)
   Genes: WP_012466205.1
Subsystem: Tyrosine metabolism

1. Potassium transport out via proton antiport
   Potassium [cytosol] + H+ [extracellular space] → H+ [cytosol] + Potassium [extracellular space]
   Genes: WP_012465932.1 or WP_012465933.1 or WP_012465934.1 or WP_012465935.1 or WP_012465937.1 or WP_012465938.1
Subsystem: Channel-type facilitator

1. Methyl cis aconitase
   2-Methylcitrate ⇌ Methylisocitrate  (cytosol)
2. B phosphoglucomutase, EC 5.4.2.6
   Beta D glucose 6 phosphate ⇌ Beta D Glucose 1 phosphate  (cytosol)
Subsystem: Carbohydrates and related molecules

1. Mehler reaction, EC 1.6.3.2
   H+ + NADPH + 0.5 O2 → H2O + NADP+  (cytosol)
   Genes: WP_012464994.1
Subsystem: Photosynthesis

1. Methylmalonate-semialdehyde dehydrogenase (propanol), EC 1.2.1.87
   CoA + NAD+ + Propanal ⇌ H+ + NADH + Propanoyl-CoA  (cytosol)
Subsystem: 1 2 Propanediol Catabolism

1. Mannitol dehydrogenase (fructose), EC 1.1.1.67
   NAD+ + D-Mannitol → D-Fructose + H+ + NADH  (cytosol)
   Genes: WP_012466059.1
2. Mannitol dehydrogenase, EC 1.1.1.255
   NAD+ + D-Mannitol ⇌ H+ + D-Mannose + NADH  (cytosol)
   Genes: WP_012466059.1
Subsystem: Mannitol Metabolism

1. Maltose phosphorylase, EC 2.4.1.8
   Maltose + Phosphate → D-Glucose + Beta D Glucose 1 phosphate  (cytosol)
   Genes: WP_012465770.1
Subsystem: Starch and sucrose metabolism

1. Ammomnium proton dissociation
   H+ + Ammonia ⇌ Ammonium  (cytosol)
   Genes: none (spontaneous)
Subsystem: Other

1. Nucleoside-triphosphatase (ATP), EC 3.6.4.9
   ATP + H2O → ADP + H+ + Phosphate  (cytosol)
   Genes: WP_012465332.1 or WP_012465361.1 or WP_012465721.1
2. ATP maintenance requirement, EC 3.6.1.15, 3.6.1.3, 3.6.1.5
   ATP + H2O → ADP + H+ + Phosphate  (cytosol)
   Genes: none (spontaneous)
Subsystem: Biomass and maintenance functions

1. Nitrite Reductase (hydroxylamine forming)
   5 H+ + Nitrite + 2 Ferredoxin (reduced form 4:2) → H2O + 2 Ferredoxin (oxidized form 4:2) + Hydroxylamine  (cytosol)
Subsystem: Nitrate Reduction Pathway

1. Phenylacetic acid transport via outer membrane porin
   Phenylacetic acid [extracellular space] ⇌ Phenylacetic acid [periplasm]
   Genes: WP_041466019.1
Subsystem: Aromatic Acid Breakdown

1. Pyruvate dehydrogenase (lipoamide), EC 1.2.4.1
   H+ + Pyruvate + Lipoamide → CO2 + S-Acetyldihydrolipoamide  (cytosol)
   Genes: WP_012466422.1
2. Pyruvate dehydrogenase (dihydrolipoamide) reversible, EC 2.3.1.12
   CoA + S-Acetyldihydrolipoamide ⇌ Acetyl-CoA + Dihydrolipoamide  (cytosol)
Subsystem: Gluconeogenesis

1. Polyphosphate kinase
   ATP + Diphosphate → ADP + Inorganic triphosphate  (cytosol)
   Genes: WP_012465753.1 or WP_012466203.1
2. Polyphosphate kinase
   ATP + Phosphate → ADP + Diphosphate  (cytosol)
   Genes: WP_012465753.1
Subsystem: Respiration

1. Phosphoribosylformylglycinamidine synthase, EC 6.3.5.3
   ATP + N2-Formyl-N1-(5-phospho-D-ribosyl)glycinamide + L-Glutamine + H2O → ADP + 2-(Formamido)-N1-(5-phospho-D-ribosyl)acetamidine + L-Glutamate + 2 H+ + Phosphate  (cytosol)
   Genes: WP_012466449.1 and WP_012466450.1 and WP_041465690.1
2. Phosphoribosylaminoimidazole synthetase, EC 6.3.3.1
   ATP + 2-(Formamido)-N1-(5-phospho-D-ribosyl)acetamidine → ADP + 5-amino-1-(5-phospho-D-ribosyl)imidazole + H+ + Phosphate  (cytosol)
   Genes: WP_012467304.1
Subsystem: Nucleotides and nucleic acids

1. Sucrose phosphate synthase, EC 2.4.1.14
   D-Fructose 6-phosphate + UDPglucose → H+ + Sucrose 6-phosphate + UDP  (cytosol)
   Genes: WP_012465264.1
Subsystem: Glycogen and sucrose metabolism

1. Serine-pyruvate aminotransferase, EC 2.6.1.51
   Pyruvate + L-Serine ⇌ L-Alanine + Hydroxypyruvate  (cytosol)
   Genes: WP_012467188.1
Subsystem: Alanine, aspartate and glutamate metabolism

1. Ferredoxin-sulfite reductase, EC 1.8.7.1
   8 H+ + Sulfite + 6 Reduced ferredoxin → 3 H2O + Hydrogen sulfide + 6 Oxidized ferredoxin  (cytosol)
Subsystem: Sulfur Cysteine and methionine metabolism

1. DTDP-4-dehydrorhamnose reductase, EC 1.1.1.133
   DTDP-L-rhamnose + NADP+ ⇌ DTDP-4-dehydro-6-deoxy-L-mannose + H+ + NADPH  (cytosol)
   Genes: WP_012466691.1
Subsystem: Lipopolysaccharide biosynthesis

1. Hydrogen peroxide reductase (thioredoxin), EC 1.11.1.16
   Hydrogen peroxide + Reduced thioredoxin → 2 H2O + Oxidized thioredoxin  (cytosol)
   Genes: (WP_012465736.1 and WP_012465772.1) or (WP_012465736.1 and WP_012466039.1)
Subsystem: Cofactor and Prosthetic Group Metabolism